A KEGG organism pathway
Organism: Lysobacter enzymogenes M497-1 (Prokaryotes > Bacteria > other Gammaproteobacteria > Lysobacter)
Projected from a reference pathway through KEGG orthologs, so not all of it need apply to this organism.

## Genes
rnc (LEN_3258): ribonuclease III [K03685; EC 3.1.26.3]
orn (LEN_2154): oligoribonuclease [K13288; EC 3.1.-.-]

This pathway is Ribosome biogenesis in eukaryotes - Lysobacter enzymogenes M497-1.
KEGG pathway lem03008
Class: Genetic Information Processing > Translation
